L-lysine degradation via saccharopine pathway in Idiomarina seosinensis

Class: Amino-acid degradation. Proteins placed by automatic annotation (unreviewed entries).

Sub-pathway: glutaryl-CoA from L-lysine
Step 6 of 6: dihydrolipoyllysine-residue succinyltransferase (EC 2.3.1.61). Genes: CWI81_04725 (A0A432ZIE6)
  N(6)-[(R)-dihydrolipoyl]-L-lysyl-[protein] + succinyl-CoA = N(6)-[(R)-S(8)-succinyldihydrolipoyl]-L-lysyl-[protein] + CoA [RHEA:15213]
